A KEGG organism pathway
Organism: Chryseobacterium capnotolerans (Prokaryotes > Bacteria > Bacteroidota > Chryseobacterium)
The steps and any description are KEGG's general ones. This genome's genes are matched to them by orthology.

## Reactions
L-Tyrosine <=> 3-(4-Hydroxyphenyl)pyruvate. L-Tyrosine + 2-Oxoglutarate <=> 3-(4-Hydroxyphenyl)pyruvate + L-Glutamate (R00734, EC 2.6.1.1, 2.6.1.9). Catalysed by aspartate aminotransferase: H5J24_02445, H5J24_08805, H5J24_11415; histidinol-phosphate aminotransferase: hisC (H5J24_10290).
Prephenate => 3-(4-Hydroxyphenyl)pyruvate. Prephenate + NAD+ <=> 3-(4-Hydroxyphenyl)pyruvate + CO2 + NADH + H+ (R01728, EC 1.3.1.12). Catalysed by prephenate dehydrogenase: H5J24_14885.

The pathway described above: Novobiocin biosynthesis - Chryseobacterium capnotolerans
KEGG pathway ccao00401
Class: Metabolism > Biosynthesis of other secondary metabolites
